Organism: Saccharothrix ecbatanensis. Proteins placed by automatic annotation (unreviewed entries).

Sub-pathway: L-cysteine from L-homocysteine and L-serine
Step 1 of 2: cystathionine beta-synthase (EC 4.2.1.22). Genes: F4560_007382 (A0A7W9M544)
  L-homocysteine + L-serine = L,L-cystathionine + H2O [RHEA:10112]

Pathway: L-cysteine biosynthesis (amino-acid biosynthesis) in Saccharothrix ecbatanensis.
